# Nicotinate and nicotinamide metabolism - Rubrivivax gelatinosus
KEGG pathway rge00760
Organism: Rubrivivax gelatinosus (Prokaryotes > Bacteria > Betaproteobacteria > Rubrivivax)
Derived from the reference map by orthology, which does not show that the pathway is active here.
Class: Metabolism > Metabolism of cofactors and vitamins

NAD biosynthesis, aspartate => quinolinate => NAD (module M00115, complete in this genome)
1. L-Aspartate => Iminoaspartate. L-Aspartate + Oxygen <=> Iminoaspartate + Hydrogen peroxide (R00481, EC 1.4.3.16). Catalysed by L-aspartate oxidase: nadB (RGE_32460).
2. Iminoaspartate => Quinolinate. Quinolinate + 2 H2O + Orthophosphate <=> Iminoaspartate + Glycerone phosphate (R04292, EC 2.5.1.72). Catalysed by quinolinate synthase: nadA (RGE_32420).
3. Quinolinate => Nicotinate D-ribonucleotide. Nicotinate D-ribonucleotide + Diphosphate + CO2 <=> Quinolinate + 5-Phospho-alpha-D-ribose 1-diphosphate (R03348, EC 2.4.2.19). Catalysed by nicotinate-nucleotide pyrophosphorylase (carboxylating): nadC (RGE_32430).
4. Nicotinate D-ribonucleotide <=> Deamino-NAD+. ATP + Nicotinate D-ribonucleotide <=> Diphosphate + Deamino-NAD+ (R03005, EC 2.7.7.18). Catalysed by nicotinate-nucleotide adenylyltransferase: nadD (RGE_38510).
5. Deamino-NAD+ => NAD+. ATP + Deamino-NAD+ + L-Glutamine + H2O <=> AMP + Diphosphate + NAD+ + L-Glutamate (R00257, EC 6.3.5.1). Catalysed by NAD+ synthase (glutamine-hydrolysing): nadE (RGE_28150).

Further reactions
- Succinate semialdehyde => Succinate. Succinate semialdehyde + NAD+ + H2O <=> Succinate + NADH + H+ (R00713, EC 1.2.1.16). Catalysed by succinate-semialdehyde dehydrogenase / glutarate-semialdehyde dehydrogenase: gabD (RGE_34990).
- Succinate semialdehyde => Succinate. Succinate semialdehyde + NADP+ + H2O <=> Succinate + NADPH + H+ (R00714, EC 1.2.1.16, 1.2.1.79). Catalysed by succinate-semialdehyde dehydrogenase / glutarate-semialdehyde dehydrogenase: gabD.
- Nicotinate D-ribonucleotide <=> Nicotinate. Nicotinate D-ribonucleotide + Diphosphate + ADP + Orthophosphate <=> Nicotinate + 5-Phospho-alpha-D-ribose 1-diphosphate + ATP + H2O + H+ (R01724, EC 6.3.4.21). Catalysed by nicotinate phosphoribosyltransferase: pncB (RGE_36310).
- Nicotinate D-ribonucleotide => Nicotinate D-ribonucleoside. Nicotinate D-ribonucleotide + H2O <=> Nicotinate D-ribonucleoside + Orthophosphate (R03346, EC 3.1.3.5). Catalysed by 5'-nucleotidase: RGE_07790, RGE_45750; 5'/3'-nucleotidase: surE (RGE_33360); 5'-nucleotidase / UDP-sugar diphosphatase: RGE_05350.
- Nicotinate D-ribonucleoside <=> Nicotinate. Nicotinate D-ribonucleoside + Orthophosphate <=> Nicotinate + alpha-D-Ribose 1-phosphate + H+ (R02295, EC 2.4.2.1). Catalysed by purine-nucleoside phosphorylase: punA (RGE_45580).
- Nicotinamide D-ribonucleotide <=> NAD+. ATP + Nicotinamide D-ribonucleotide <=> Diphosphate + NAD+ (R00137, EC 2.7.7.18). Catalysed by nicotinate-nucleotide adenylyltransferase: nadD.
- NAD+ => NADP+. ATP + NAD+ <=> ADP + NADP+ (R00104, EC 2.7.1.23). Catalysed by NAD+ kinase: ppnK (RGE_08810).
- NAD+ => Nicotinamide. NAD+ + Histone N6-acetyl-L-lysine + H2O <=> Nicotinamide + Histone-L-lysine + O-Acetyl-ADP-ribose + H+ (R10633, EC 2.3.1.286). Catalysed by NAD-dependent protein deacetylase/lipoamidase: RGE_12800.
- NAD+ => Nicotinamide. NAD+ + Protein N6-acetyl-L-lysine + H2O <=> Nicotinamide + Protein lysine + O-Acetyl-ADP-ribose + H+ (R10634, EC 2.3.1.286). Catalysed by NAD-dependent protein deacetylase/lipoamidase: RGE_12800.
- NAD+ <=> NADP+. NADPH + NAD+ + H+ <=> NADP+ + NADH + H+ (R13176, EC 7.1.1.1). Catalysed by proton-translocating NAD(P)+ transhydrogenase subunit alpha: pntA (RGE_01330), pntAB (RGE_01340), pntAB (RGE_46130), pntAA (RGE_46140); proton-translocating NAD(P)+ transhydrogenase subunit beta: pntB (RGE_01350), pntB (RGE_46120).
- Nicotinamide D-ribonucleotide => Nicotinate D-ribonucleotide. Nicotinamide D-ribonucleotide + H2O <=> Nicotinate D-ribonucleotide + Ammonia (R02322, EC 3.5.1.42). Catalysed by nicotinamide-nucleotide amidase: RGE_45200.
- Nicotinamide D-ribonucleotide => Nicotinamide-beta-riboside. Nicotinamide D-ribonucleotide + H2O <=> Nicotinamide-beta-riboside + Orthophosphate (R02323, EC 3.1.3.5). Catalysed by 5'-nucleotidase: RGE_07790, RGE_45750; 5'/3'-nucleotidase: surE; 5'-nucleotidase / UDP-sugar diphosphatase: RGE_05350.
- Nicotinamide-beta-riboside <=> Nicotinamide. Nicotinamide-beta-riboside + Orthophosphate <=> Nicotinamide + alpha-D-Ribose 1-phosphate (R02294, EC 2.4.2.1). Catalysed by purine-nucleoside phosphorylase: punA.

Modules complete in this genome
- NAD biosynthesis, aspartate => quinolinate => NAD (M00115)
